KEGG_CHARGED_MULTIVESICULAR_BODY_PROTEIN_1
Populus trichocarpa, PlantGSEA

charged multivesicular body protein 1

Genes (2):
- Potri.001G194400
- Potri.003G045300
